Basal transcription factors - Paenibacillus hexagrammi
KEGG pathway phex03022
Organism: Paenibacillus hexagrammi (Prokaryotes > Bacteria > Bacilli > Paenibacillus)
The steps and any description are KEGG's general ones. This genome's genes are matched to them by orthology.
Only part of this genome's gene assignments is listed here.
Class: Genetic Information Processing > Transcription

[Genes]
  L0M14_09170: DEAD\/DEAH box helicase [K10843; EC 5.6.2.4]
  L0M14_28845: ATP-dependent DNA helicase [K10844; EC 5.6.2.3]
